Thiamine diphosphate biosynthesis in Vagococcus vulneris

Class: Cofactor biosynthesis. Proteins placed by automatic annotation (unreviewed entries).

Sub-pathway: 4-methyl-5-(2-phosphoethyl)-thiazole from 5-(2-hydroxyethyl)-4-methylthiazole
Step 1 of 1: hydroxyethylthiazole kinase (EC 2.7.1.50). Genes: thiM (CBF37_04685, A0A429ZZ22)
  5-(2-hydroxyethyl)-4-methylthiazole + ATP = 4-methyl-5-(2-phosphooxyethyl)-thiazole + ADP + H(+) [RHEA:24212]

Sub-pathway: thiamine phosphate from 4-amino-2-methyl-5-diphosphomethylpyrimidine and 4-methyl-5-(2-phosphoethyl)-thiazole
Step 1 of 1: thiamine phosphate synthase (EC 2.5.1.3). Genes: thiE (CBF37_04680, A0A429ZZ33)
  2-(2-carboxy-4-methylthiazol-5-yl)ethyl phosphate + 4-amino-2-methyl-5-(diphosphooxymethyl)pyrimidine + 2 H(+) = thiamine phosphate + CO2 + diphosphate [RHEA:47848]
  4-methyl-5-(2-phosphooxyethyl)-thiazole + 4-amino-2-methyl-5-(diphosphooxymethyl)pyrimidine + H(+) = thiamine phosphate + diphosphate [RHEA:22328]
  2-[(2R,5Z)-2-carboxy-4-methylthiazol-5(2H)-ylidene]ethyl phosphate + 4-amino-2-methyl-5-(diphosphooxymethyl)pyrimidine + 2 H(+) = thiamine phosphate + CO2 + diphosphate [RHEA:47844]

Not placed at a step:
Member: tRNA uracil 4-sulfurtransferase (EC 2.8.1.4). Genes: thiI (CBF37_09240, A0A429ZWT5)
  [ThiI sulfur-carrier protein]-S-sulfanyl-L-cysteine + a uridine in tRNA + 2 reduced [2Fe-2S]-[ferredoxin] + ATP + H(+) = [ThiI sulfur-carrier protein]-L-cysteine + a 4-thiouridine in tRNA + 2 oxidized [2Fe-2S]-[ferredoxin] + AMP + diphosphate [RHEA:24176]
  [ThiS sulfur-carrier protein]-C-terminal Gly-Gly-AMP + S-sulfanyl-L-cysteinyl-[cysteine desulfurase] + AH2 = [ThiS sulfur-carrier protein]-C-terminal-Gly-aminoethanethioate + L-cysteinyl-[cysteine desulfurase] + A + AMP + 2 H(+) [RHEA:43340]
Member: aminopyrimidine aminohydrolase (EC 3.5.99.2). Genes: CBF37_04695 (A0A429ZZ47)
  4-amino-5-aminomethyl-2-methylpyrimidine + H2O = 4-amino-5-hydroxymethyl-2-methylpyrimidine + NH4(+) [RHEA:31799]
  thiamine + H2O = 5-(2-hydroxyethyl)-4-methylthiazole + 4-amino-5-hydroxymethyl-2-methylpyrimidine + H(+) [RHEA:17509]
